Transport in Cupriavidus cauae
Subsystem of 2608999.3 (emmamglass/ProbioticsAndWomensHealth), a genome-scale metabolic model of Cupriavidus cauae. It holds 37 reactions.
The model file names no subsystems; reactions are grouped by the subsystem or pathway that their identifiers have in BiGG, VMH, KEGG or MetaCyc, so a group may be only a fragment of its pathway.

- Riboflavin [extracellular] <=> Riboflavin [cytosol]. Riboflavin permease, no gene assigned.
- H2O [extracellular] + Phosphate [extracellular] + ATP [cytosol] => ADP [cytosol] + 2 Phosphate [cytosol] + H+ [cytosol]. Phosphate-Transporting Atpase (EC 3.6.3.27, 3.A.1.7.-, 7.3.2.1), no gene assigned.
- L-Valine [extracellular] + H2O [extracellular] + ATP [cytosol] => ADP [cytosol] + Phosphate [cytosol] + H+ [cytosol] + L-Valine [cytosol]. Nonpolar-Amino-Acid-Transporting Atpase (EC 3.6.3.22), no gene assigned.
- PAN [extracellular] <=> PAN [cytosol]. Pantothenate transport via diffusion (extracellular to periplasm), no gene assigned.
- Oxaloacetate [extracellular] + H+ [extracellular] + 2 Na+ [extracellular] <=> 2 Na+ [cytosol] + CO2 [cytosol] + Pyruvate [cytosol]. Oxaloacetate Decarboxylase (na pump), no gene assigned.
- 2 Cl- [extracellular] + H+ [extracellular] <=> H+ [cytosol] + 2 Cl- [cytosol]. Chloride/Proton Antiport, no gene assigned.
- Pyridoxol [extracellular] <=> Pyridoxol [cytosol]. Vitamin B6 Transport (Plasma Membrane), no gene assigned.
- Citrate [extracellular] + Oxaloacetate [extracellular] + H+ [extracellular] <=> Oxaloacetate [cytosol] + H+ [cytosol] + Citrate [cytosol]. JM_Cre_733, no gene assigned.
- Citrulline [extracellular] <=> Citrulline [cytosol]. TRANS-RXN-227.cm, no gene assigned.
- H2O [extracellular] + ATP [cytosol] + L-Tyrosine [extracellular] => ADP [cytosol] + Phosphate [cytosol] + H+ [cytosol] + L-Tyrosine [cytosol]. ATP phosphohydrolase (polar-amino-acid-importing) (EC 3.6.3.21), no gene assigned.
- Mn2+ [extracellular] + H2O [extracellular] + ATP [cytosol] <=> Mn2+ [cytosol] + ADP [cytosol] + Phosphate [cytosol] + H+ [cytosol]. Abc-Type Manganese Permease Complex (EC 3.6.3.35, 3.A.1.15.-, 7.2.2.c), no gene assigned.
- H2O [extracellular] + ATP [cytosol] + Ca2+ [extracellular] <=> Ca2+ [cytosol] + ADP [cytosol] + Phosphate [cytosol] + H+ [cytosol]. calcium efflux  via ABC system (EC 3.6.3.-, 3.6.3.8, 7.2.2.h), no gene assigned.
- 3 ADP [cytosol] + 3 Phosphate [extracellular] + 14 H+ [extracellular] <=> 3 H2O [cytosol] + 3 ATP [cytosol] + 11 H+ [cytosol]. Light_rxn_2, no gene assigned.
- 2 L-Leucine [extracellular] + 2 H+ [extracellular] <=> 2 H+ [cytosol] + 2 L-Leucine [cytosol]. Cotransport of L-leucine and H+, no gene assigned.
- 2 NADPH [cytosol] + O2 [cytosol] + 14 H+ [cytosol] => 2 H2O [extracellular] + 2 NADP [cytosol] + 12 H+ [extracellular]. Light_rxn_1, no gene assigned.
- Thiamin [extracellular] + H2O [extracellular] + ATP [cytosol] => ADP [cytosol] + Phosphate [cytosol] + H+ [cytosol] + Thiamin [cytosol]. Thiamine Transport Via Abc System (EC 7.6.2.p), no gene assigned.
- 2 L-Phenylalanine [extracellular] + 2 H+ [extracellular] <=> 2 L-Phenylalanine [cytosol] + 2 H+ [cytosol]. Cotransport of L-phenylalanine and H+, no gene assigned.
- 2 L-Methionine [extracellular] + 2 H+ [extracellular] <=> 2 L-Methionine [cytosol] + 2 H+ [cytosol]. Cotransport of L-methionine and H+, no gene assigned.
- Co2+ [extracellular] + H2O [extracellular] + ATP [cytosol] <=> ADP [cytosol] + Phosphate [cytosol] + H+ [cytosol] + Co2+ [cytosol]. Rxnbwi-115367.Ce, no gene assigned.
- Folate [extracellular] <=> Folate [cytosol]. Folate Transport (Plasma Membrane), no gene assigned.
- H2O [extracellular] + ATP [cytosol] + L-Tryptophan [extracellular] => ADP [cytosol] + Phosphate [cytosol] + L-Tryptophan [cytosol] + H+ [cytosol]. Nonpolar-Amino-Acid-Transporting Atpase (EC 3.6.3.22), no gene assigned.
- 2 H+ [extracellular] + 2 L-Histidine [extracellular] <=> 2 H+ [cytosol] + 2 L-Histidine [cytosol]. Cotransport of L-histidine and H+, no gene assigned.
- Adenosine [extracellular] <=> Adenosine [cytosol]. adenosine transport via diffusion (extracellular to periplasm), no gene assigned.
- BIOT [extracellular] + H2O [extracellular] + ATP [cytosol] => ADP [cytosol] + Phosphate [cytosol] + H+ [cytosol] + BIOT [cytosol]. Biotin ABC transporter, no gene assigned.
- H2O [extracellular] + ATP [cytosol] + Mg [extracellular] => ADP [cytosol] + Phosphate [cytosol] + H+ [cytosol] + Mg [cytosol]. Mg2+-Importing Atpase (EC 3.6.3.2, 7.2.2.m), no gene assigned.
- 2 L-Serine [extracellular] + 2 H+ [extracellular] <=> 2 L-Serine [cytosol] + 2 H+ [cytosol]. Cotransport of L-serine and H+, no gene assigned.
- H+ [extracellular] + L-Asparagine [extracellular] <=> H+ [cytosol] + L-Asparagine [cytosol]. Trans-Rxnbwi-115637.Ce.Maizeexp.Asn_Asn, no gene assigned.
- L-Lysine [extracellular] + H2O [extracellular] + ATP [cytosol] => ADP [cytosol] + Phosphate [cytosol] + L-Lysine [cytosol] + H+ [cytosol]. Atp Phosphohydrolase (Polar-Amino-Acid-Importing) (EC 3.6.3.21), no gene assigned.
- 2 H+ [extracellular] + 2 L-Cysteine [extracellular] <=> 2 H+ [cytosol] + 2 L-Cysteine [cytosol]. Cotransport of L-cysteine and H+, no gene assigned.
- D-Glucose [extracellular] <=> D-Glucose [cytosol]. glucose transport via diffusion (extracellular to periplasm), no gene assigned.
- L-Isoleucine [extracellular] + Na+ [extracellular] <=> L-Isoleucine [cytosol] + Na+ [cytosol]. L-Isoleucine Transport In Via Sodium Symport, no gene assigned.
- L-Threonine [extracellular] + Na+ [extracellular] <=> L-Threonine [cytosol] + Na+ [cytosol]. L-threonine  via sodium symport (periplasm), no gene assigned.
- L-Arginine [extracellular] + L-Glutamine [extracellular] <=> L-Arginine [cytosol] + L-Glutamine [cytosol]. sodium independent glutamine/arginine exchange, no gene assigned.
- L-Glutamate [extracellular] + L-Aspartate [extracellular] <=> L-Glutamate [cytosol] + L-Aspartate [cytosol]. aspartate-glutamate peroxisomal shuttle, no gene assigned.
- L-Proline [extracellular] <=> L-Proline [cytosol]. L-proline transport via diffusion (extracellular to periplasm), no gene assigned.
- 2 L-Alanine [extracellular] + 2 H+ [extracellular] <=> 2 L-Alanine [cytosol] + 2 H+ [cytosol]. Cotransport of L-alanine and H+, no gene assigned.
- 2 Glycine [extracellular] + 2 H+ [extracellular] <=> 2 Glycine [cytosol] + 2 H+ [cytosol]. Cotransport of L-glycine and H+, no gene assigned.